# Chlorocyclohexane and chlorobenzene degradation - Erysipelothrix inopinata
KEGG pathway eio00361
Organism: Erysipelothrix inopinata (Prokaryotes > Bacteria > other Bacillota > Erysipelothrix)
Genes are placed on KEGG's reference pathway by orthology. The organism may not use every step.
Class: Metabolism > Xenobiotics biodegradation and metabolism

Reactions:
* Chloroacetic acid => Glycolate. Chloroacetic acid + H2O <=> Glycolate + Hydrochloric acid (R05287, EC 3.8.1.2). Catalysed by 2-haloacid dehalogenase: H9L01_03560.
* 4-Chlorocatechol => 5-Chloro-2-hydroxymuconic semialdehyde. 4-Chlorocatechol + Oxygen <=> 5-Chloro-2-hydroxymuconic semialdehyde (R05406, EC 1.13.11.2). Catalysed by catechol 2,3-dioxygenase: H9L01_03055.
